A KEGG organism pathway
Organism: Lemur catta (Ring-tailed lemur) (Eukaryotes > Animals > Mammals > Primates)
The steps and any description are KEGG's general ones. This genome's genes are matched to them by orthology.

Interactions and regulation (reference wiring, genes placed by orthology)
- Key: -> activation, -| inhibition, => induced expression, =| repressed expression, --- binding, -+- dissociation, ..> indirect effect, -/- lost interaction, ... state change.
- 123646668 [RLN1_2] -> RXFP1
- RXFP1 --- GNAO1; 123622308 [GNAS]/123622310 [GNAS]; GNAI2/GNAI3/GNAI1
- GNAO1 -| ADCY5
- GNAO1 --- GNB1 group (GNB1, GNB2, GNB3, GNB4, GNB5, GNG3, GNG4, GNG7, GNG8, GNG10, GNG11, GNG12, GNG14, GNG13, GNGT1, GNGT2, 123648542 [GNG5])
- ADCY5 -> 3',5'-Cyclic AMP
- 3',5'-Cyclic AMP -> PRKACB/PRKACA
- PRKACB/PRKACA -> CREB1 group (CREB1, ATF2, ATF4, CREB3L3, CREB3L4, CREB3L1, CREB3, CREB3L2, ATF6B, 123647634 [CREB5]); NFKBIA (phosphorylation)
- CREB1 group => VEGFA group (VEGFA, VEGFB, VEGFD, VEGFC)
- NFKBIA -+- NFKB1/RELA
- NFKB1/RELA => VEGFA group; NOS2; MMP2/MMP9
- GNB1 group -> PIK3CB group (PIK3CB, PIK3CA, PIK3CD, PIK3R2, PIK3R1, 123634187 [PIK3R1_2_3])
- PIK3CB group -> Phosphatidylinositol-3,4,5-trisphosphate
- PIK3CB group -> RAF1 (indirect effect)
- Phosphatidylinositol-3,4,5-trisphosphate -> AKT2/AKT3/AKT1; PRKCZ
- PRKCZ -> ADCY5 (indirect effect)
- AKT2/AKT3/AKT1 -> NOS3 (phosphorylation)
- NOS3 -> Nitric oxide
- Nitric oxide => MMP1/123641888 [MMP1]; MMP9; MMP2; MMP13 (indirect effect)
- Nitric oxide -| SMAD2
- SMAD2 => ACTA2; COL1A1 group (COL1A1, COL1A2, COL3A1, COL4A5, COL4A6, COL4A3, COL4A4, COL4A1, COL4A2)
- RAF1 -> MAP2K1/MAP2K2 (phosphorylation)
- MAP2K1/MAP2K2 -> MAPK1/MAPK3 (phosphorylation)
- MAPK1/MAPK3 => VEGFA group; MMP2/MMP9; NOS1 (indirect effect)
- 123622308 [GNAS]/123622310 [GNAS] -> ADCY5
- 123622308 [GNAS]/123622310 [GNAS] --- GNB1 group
- GNAI2/GNAI3/GNAI1 --- GNB1 group
- MMP2 -> EDN1
- EDN1 -> EDNRB
- EDNRB --- GNAO1; GNAI2/GNAI3/GNAI1
- MMP9 -> EDN1
- NOS1 -> Nitric oxide
- NOS2 -> Nitric oxide
- TGFB1 -> the complex of TGFBR1 + TGFBR2
- the complex of TGFBR1 + TGFBR2 -> SMAD2
- 123646668 [RLN1_2] -> RXFP2
- RXFP2 --- GNAO1; 123622308 [GNAS]/123622310 [GNAS]
- GNAO1 -| ADCY1 group (ADCY1, ADCY2, ADCY3, ADCY4, ADCY5, ADCY6, ADCY7, ADCY8, ADCY9)
- ADCY1 group -> 3',5'-Cyclic AMP
- 123622308 [GNAS]/123622310 [GNAS] -> ADCY1 group
- INSL3 -> RXFP2
- RLN3 -> RXFP3
- RXFP3 --- GNAO1; GNAI2/GNAI3/GNAI1; ARRB2/ARRB1
- RXFP3 -> EGFR (indirect effect)
- GNB1 group -> PLCB4 group (PLCB4, PLCB1, PLCB2, PLCB3)
- PLCB4 group -> PRKCA (indirect effect)
- PRKCA -> NFKBIA (indirect effect)
- PRKCA -> MAP2K4/MAP2K7; HRAS/KRAS/NRAS
- HRAS/KRAS/NRAS -> RAF1
- MAPK1/MAPK3 -> JUN/FOS
- MAP2K4/MAP2K7 -> MAPK14 group (MAPK14, MAPK13, MAPK12, MAPK11); MAPK9/MAPK10/MAPK8 (phosphorylation)
- MAPK9/MAPK10/MAPK8 -> JUN/FOS (phosphorylation)
- MAPK14 group -> JUN/FOS (phosphorylation)
- PIK3CB group -> SRC
- SRC -> SHC1 group (SHC1, SHC2, SHC3, SHC4)
- SHC1 group -> SOS1/SOS2
- SOS1/SOS2 -> HRAS/KRAS/NRAS
- GNAI2/GNAI3/GNAI1 -| ADCY1 group
- EGFR -> GRB2
- GRB2 -> SHC1 group
- INSL5 -> RXFP4
- RXFP4 --- GNAO1; GNAI2/GNAI3/GNAI1; GNA15
- GNA15 -> PLCB4 group
- PLCB4 group -> D-myo-Inositol 1,4,5-trisphosphate; Diacylglycerol

Genes
- PIK3CB (123629856): phosphatidylinositol 4,5-bisphosphate 3-kinase catalytic subunit beta isoform isoform X1 [K00922; EC 2.7.1.153]
- PIK3CA (123630278): phosphatidylinositol 4,5-bisphosphate 3-kinase catalytic subunit alpha isoform [K00922; EC 2.7.1.153]
- PIK3CD (123634506): phosphatidylinositol 4,5-bisphosphate 3-kinase catalytic subunit delta isoform [K00922; EC 2.7.1.153]
- MMP1 (123641886): interstitial collagenase [K01388; EC 3.4.24.7]
- 123641888: interstitial collagenase-like [K01388; EC 3.4.24.7]
- MMP2 (123625360): 72 kDa type IV collagenase [K01398; EC 3.4.24.24]
- MMP9 (123622569): matrix metalloproteinase-9 [K01403; EC 3.4.24.35]
- NFKB1 (123627206): nuclear factor NF-kappa-B p105 subunit isoform X1 [K02580]
- 123634187: phosphatidylinositol 3-kinase regulatory subunit gamma [K02649]
- PIK3R2 (123639706): phosphatidylinositol 3-kinase regulatory subunit beta [K02649]
- PIK3R1 (123648578): phosphatidylinositol 3-kinase regulatory subunit alpha isoform X1 [K02649]
- PRKCA (123621118): protein kinase C alpha type isoform X1 [K02677; EC 2.7.11.13]
- HRAS (123642937): GTPase HRas isoform X1 [K02833]
- SOS1 (123636823): son of sevenless homolog 1 isoform X1 [K03099]
- SOS2 (123649468): son of sevenless homolog 2 [K03099]
- EDNRB (123648979): endothelin receptor type B [K04198]
- RXFP1 (123637695): relaxin receptor 1 isoform X1 [K04306]
- RXFP2 (123648904): relaxin receptor 2 [K04307]
- PRKACB (123635476): cAMP-dependent protein kinase catalytic subunit beta isoform X1 [K04345; EC 2.7.11.11]
- PRKACA (123637748): cAMP-dependent protein kinase catalytic subunit alpha isoform X1 [K04345; EC 2.7.11.11]
- GNG12 (123635536): guanine nucleotide-binding protein G(I)/G(S)/G(O) subunit gamma-12 [K04347]
- GNG14 (123637148): LOW QUALITY PROTEIN: putative guanine nucleotide-binding protein G(I)/G(S)/G(O) subunit gamma-14 [K04347]
- EGFR (123647442): epidermal growth factor receptor isoform X1 [K04361; EC 2.7.10.1]
- GRB2 (123650792): growth factor receptor-bound protein 2 [K04364]
- RAF1 (123638125): RAF proto-oncogene serine/threonine-protein kinase isoform X1 [K04366; EC 2.7.11.1]
- MAP2K1 (123631625): dual specificity mitogen-activated protein kinase kinase 1 [K04368; EC 2.7.12.2]
- MAP2K2 (123633879): dual specificity mitogen-activated protein kinase kinase 2 [K04369; EC 2.7.12.2]
- MAPK1 (123626228): mitogen-activated protein kinase 1 [K04371; EC 2.7.11.24]
- MAPK3 (123632778): mitogen-activated protein kinase 3 isoform X1 [K04371; EC 2.7.11.24]
- ATF4 (123640339): cyclic AMP-dependent transcription factor ATF-4 [K04374]
- FOS (123646534): proto-oncogene c-Fos [K04379]
- TGFBR2 (123627989): TGF-beta receptor type-2 isoform X1 [K04388; EC 2.7.11.30]
- MAP2K4 (123621224): dual specificity mitogen-activated protein kinase kinase 4 isoform X1 [K04430; EC 2.7.12.2]
- MAP2K7 (123635482): dual specificity mitogen-activated protein kinase kinase 7 isoform X1 [K04431; EC 2.7.12.2]
- ARRB2 (123621227): beta-arrestin-2 isoform X1 [K04439]
- ARRB1 (123641024): beta-arrestin-1 isoform X1 [K04439]
- MAPK9 (123621799): mitogen-activated protein kinase 9 isoform X1 [K04440; EC 2.7.11.24]
- MAPK10 (123627295): mitogen-activated protein kinase 10 isoform X1 [K04440; EC 2.7.11.24]
- MAPK8 (123650465): mitogen-activated protein kinase 8 isoform X1 [K04440; EC 2.7.11.24]
- MAPK14 (123632869): mitogen-activated protein kinase 14 isoform X1 [K04441; EC 2.7.11.24]
- MAPK13 (123632871): mitogen-activated protein kinase 13 [K04441; EC 2.7.11.24]
- MAPK12 (123640770): mitogen-activated protein kinase 12 [K04441; EC 2.7.11.24]
- MAPK11 (123640771): mitogen-activated protein kinase 11 isoform X1 [K04441; EC 2.7.11.24]
- JUN (123635592): transcription factor AP-1 [K04448]
- ATF2 (123643408): cyclic AMP-dependent transcription factor ATF-2 isoform X1 [K04450]
- AKT2 (123624322): RAC-beta serine/threonine-protein kinase isoform X1 [K04456; EC 2.7.11.1]
- AKT3 (123627566): RAC-gamma serine/threonine-protein kinase isoform X1 [K04456; EC 2.7.11.1]
- AKT1 (123643797): RAC-alpha serine/threonine-protein kinase [K04456; EC 2.7.11.1]
- SMAD2 (123621890): mothers against decapentaplegic homolog 2 [K04500]
- GNAO1 (123625313): guanine nucleotide-binding protein G(o) subunit alpha isoform X1 [K04534]
- GNB1 (123636000): guanine nucleotide-binding protein G(I)/G(S)/G(T) subunit beta-1 [K04536]
- GNB2 (123631640): guanine nucleotide-binding protein G(I)/G(S)/G(T) subunit beta-2 [K04537]
- GNB4 (123630284): guanine nucleotide-binding protein subunit beta-4 [K04538]
- GNB5 (123622795): guanine nucleotide-binding protein subunit beta-5 [K04539]
- GNG3 (123641343): guanine nucleotide-binding protein G(I)/G(S)/G(O) subunit gamma-3 [K04540]
- GNG4 (123627584): guanine nucleotide-binding protein G(I)/G(S)/G(O) subunit gamma-4 [K04541]
- 123648542: guanine nucleotide-binding protein G(I)/G(S)/G(O) subunit gamma-5-like [K04542]
- GNG7 (123633190): guanine nucleotide-binding protein G(I)/G(S)/G(O) subunit gamma-7 [K04543]
- GNG8 (123623917): guanine nucleotide-binding protein G(I)/G(S)/G(O) subunit gamma-8 [K04544]
- GNG10 (123646542): guanine nucleotide-binding protein G(I)/G(S)/G(O) subunit gamma-10 isoform X1 [K04545]
- GNG11 (123647376): guanine nucleotide-binding protein G(I)/G(S)/G(O) subunit gamma-11 [K04546]
- GNG13 (123631427): guanine nucleotide-binding protein G(I)/G(S)/G(O) subunit gamma-13 [K04547]
- GNGT1 (123647151): guanine nucleotide-binding protein G(T) subunit gamma-T1 [K04548]
- GNGT2 (123620748): guanine nucleotide-binding protein G(I)/G(S)/G(O) subunit gamma-T2 [K04549]
- GNAI2 (123623249): guanine nucleotide-binding protein G(i) subunit alpha-2 [K04630]
- GNAI3 (123635002): guanine nucleotide-binding protein G(i) subunit alpha-3 [K04630]
- GNAI1 (123647150): guanine nucleotide-binding protein G(i) subunit alpha-1 [K04630]
- 123622308: neuroendocrine secretory protein 55-like [K04632]
- 123622310: guanine nucleotide-binding protein G(s) subunit alpha isoforms short isoform X1 [K04632]
- GNA15 (123633362): guanine nucleotide-binding protein subunit alpha-15 isoform X1 [K04637]
- TGFBR1 (123645745): TGF-beta receptor type-1 isoform X1 [K04674; EC 2.7.11.30]
- NFKBIA (123650127): NF-kappa-B inhibitor alpha [K04734]
- RELA (123641353): transcription factor p65 isoform X1 [K04735]
- VEGFA (123631928): vascular endothelial growth factor A [K05448]
- VEGFD (123628106): vascular endothelial growth factor D isoform X1 [K05449]
- VEGFC (123638671): vascular endothelial growth factor C [K05449]
- SRC (123622361): proto-oncogene tyrosine-protein kinase Src [K05704; EC 2.7.10.2]
- PLCB4 (123622057): 1-phosphatidylinositol 4,5-bisphosphate phosphodiesterase beta-4 isoform X1 [K05858; EC 3.1.4.11]
- PLCB1 (123622065): 1-phosphatidylinositol 4,5-bisphosphate phosphodiesterase beta-1 isoform X1 [K05858; EC 3.1.4.11]
- PLCB2 (123624366): 1-phosphatidylinositol 4,5-bisphosphate phosphodiesterase beta-2 isoform X1 [K05858; EC 3.1.4.11]
- PLCB3 (123641430): 1-phosphatidylinositol 4,5-bisphosphate phosphodiesterase beta-3 isoform X1 [K05858; EC 3.1.4.11]
- CREB1 (123644073): cyclic AMP-responsive element-binding protein 1 isoform X1 [K05870]
- COL1A1 (123620722): collagen alpha-1(I) chain isoform X1 [K06236]
- COL1A2 (123647251): collagen alpha-2(I) chain [K06236]
- COL4A5 (123628143): collagen alpha-5(IV) chain isoform X1 [K06237]
- COL4A6 (123628302): collagen alpha-6(IV) chain [K06237]
- COL4A3 (123644098): collagen alpha-3(IV) chain [K06237]
- COL4A4 (123644099): collagen alpha-4(IV) chain [K06237]
- COL4A1 (123649315): collagen alpha-1(IV) chain [K06237]
- COL4A2 (123649345): collagen alpha-2(IV) chain [K06237]
- SHC1 (123634038): SHC-transforming protein 1 isoform X1 [K06279]
- GNB3 (123640104): guanine nucleotide-binding protein G(I)/G(S)/G(T) subunit beta-3 [K07825]
- KRAS (123639921): GTPase KRas [K07827]
- NRAS (123635081): GTPase NRas [K07828]
- MMP13 (123641000): collagenase 3 [K07994; EC 3.4.24.-]
- ADCY1 (123647256): adenylate cyclase type 1 [K08041; EC 4.6.1.1]
- ADCY2 (123648063): adenylate cyclase type 2 [K08042; EC 4.6.1.1]
- ADCY3 (123636670): adenylate cyclase type 3 [K08043; EC 4.6.1.1]
- ADCY4 (123650680): adenylate cyclase type 4 isoform X1 [K08044; EC 4.6.1.1]
- ADCY5 (123630472): adenylate cyclase type 5 isoform X1 [K08045; EC 4.6.1.1]
- ADCY6 (123640442): adenylate cyclase type 6 isoform X1 [K08046; EC 4.6.1.1]
- ADCY7 (123625466): adenylate cyclase type 7 isoform X1 [K08047; EC 4.6.1.1]
- ADCY8 (123644339): adenylate cyclase type 8 isoform X1 [K08048; EC 4.6.1.1]
- ADCY9 (123632319): adenylate cyclase type 9 isoform X1 [K08049; EC 4.6.1.1]
- RXFP3 (123648084): relaxin-3 receptor 1 [K08397]
- RXFP4 (123634082): relaxin-3 receptor 2 [K08398]
- 123647634: cyclic AMP-responsive element-binding protein 5 isoform X1 [K09047]
- CREB3L3 (123633885): cyclic AMP-responsive element-binding protein 3-like protein 3 isoform X1 [K09048]
- CREB3L4 (123634008): cyclic AMP-responsive element-binding protein 3-like protein 4 isoform X1 [K09048]
- CREB3L1 (123642645): cyclic AMP-responsive element-binding protein 3-like protein 1 isoform X1 [K09048]
- CREB3 (123646158): cyclic AMP-responsive element-binding protein 3 [K09048]
- CREB3L2 (123647675): cyclic AMP-responsive element-binding protein 3-like protein 2 isoform X1 [K09048]
- ATF6B (123631772): cyclic AMP-dependent transcription factor ATF-6 beta [K09049]
- ACTA2 (123650203): actin, aortic smooth muscle [K12313]
- NOS1 (123626251): nitric oxide synthase, brain [K13240; EC 1.14.13.39]
- NOS2 (123620296): nitric oxide synthase, inducible [K13241; EC 1.14.13.39]
- NOS3 (123647518): nitric oxide synthase, endothelial [K13242; EC 1.14.13.39]
- TGFB1 (123624079): transforming growth factor beta-1 proprotein isoform X1 [K13375]
- EDN1 (123638261): endothelin-1 [K16366]
- VEGFB (123641432): vascular endothelial growth factor B isoform X1 [K16858]
- SHC2 (123632067): SHC-transforming protein 2 isoform X1 [K17447]
- SHC3 (123645857): SHC-transforming protein 3 [K17448]
- SHC4 (123622389): SHC-transforming protein 4 [K17449]
- PRKCZ (123635996): protein kinase C zeta type isoform X1 [K18952; EC 2.7.11.13]
- COL3A1 (123643683): collagen alpha-1(III) chain [K19720]
- 123646668: prorelaxin-like [K21998]
- INSL3 (123639551): insulin-like 3 isoform X1 [K21999]
- RLN3 (123637692): relaxin-3 [K22000]
- INSL5 (123635548): insulin-like peptide INSL5 [K22001]

Name of this pathway: Relaxin signaling pathway - Lemur catta (Ring-tailed lemur)
KEGG pathway lcat04926
Class: Organismal Systems > Endocrine system
